Organism: Citrus clementina
Source: MapMan bin assignment (PLAZA 5.0)

Genes assigned to this bin (1):
- LOC18044982 (7-dehydrocholesterol reductase)

MapMan bin: Lipid metabolism > phytosterol biosynthesis > plant sterol pathway > sterol delta7 reductase
Identifier: 5.5.1.6
Parent bin: Lipid metabolism > phytosterol biosynthesis > plant sterol pathway
